Organism: Marinobacter nauticus. Proteins placed by automatic annotation (unreviewed entries).

Sub-pathway: L-glutamate from L-proline
Step 2 of 2: L-glutamate gamma-semialdehyde dehydrogenase (EC 1.2.1.88); proline dehydrogenase (EC 1.5.5.2). Genes: BEE62_13055 (A0A1M2V003)
  L-glutamate 5-semialdehyde + NAD(+) + H2O = L-glutamate + NADH + 2 H(+) [RHEA:30235]
  L-proline + a quinone = (S)-1-pyrroline-5-carboxylate + a quinol + H(+) [RHEA:23784]

Pathway: L-proline degradation into L-glutamate (amino-acid degradation) in Marinobacter nauticus.
